Organism: Streptococcus equi subsp. zooepidemicus H70. Proteins placed by automatic annotation (unreviewed entries).

Sub-pathway: protein N(6)-(lipoyl)lysine from lipoate
Step 1 of 2: lipoate--protein ligase (EC 6.3.1.20). Genes: SZO_07430 (C0MDM6)
  L-lysyl-[lipoyl-carrier protein] + (R)-lipoate + ATP = N(6)-[(R)-lipoyl]-L-lysyl-[lipoyl-carrier protein] + AMP + diphosphate + H(+) [RHEA:49288]

Pathway: protein lipoylation via exogenous pathway (protein modification) in Streptococcus equi subsp. zooepidemicus H70.
